# Amino acid metabolism > biosynthesis > glutamate family

Organism: Brassica oleracea
Source: MapMan bin assignment (PLAZA 5.0)

Amino acid metabolism > biosynthesis > glutamate family > glutamate-derived amino acids (48):
BolC4t24169H, BolC3t13281H, BolC2t09280H, BolC1t00147H, BolC4t23240H, BolC4t24812H, BolC3t20513H, BolC4t25037H, BolC4t23181H, BolC6t40407H, BolC9t59073H, BolC5t33594H, BolC7t43479H, BolC6t37672H, BolC4t22387H, BolC2t06807H, BolC6t39404H, BolC4t23262H, BolC8t50911H, BolC9t59414H, BolC7t45873H, BolC7t46670H, BolC4t25122H, BolC1t01126H, BolC9t55918H,
BolC8t50718H, BolC9t58823H, BolC9t57765H, BolC2t06434H, BolC2t09722H, BolC3t15024H, BolC9t55707H, BolC2t08726H, BolC8t47752H, BolC4t28260H, BolC1t01942H, BolC5t31587H, BolC6t38392H, BolC3t13453H, BolC6t39023H, BolC4t28100H, BolC7t45428H, BolC9t54784H, BolC1t04603H, BolC4t22646H, BolC3t19063H, BolC3t20511H, BolC2t11092H

Amino acid metabolism > biosynthesis > glutamate family > histidine (23):
- BolC3t15408H
- BolC5t29539H
- BolC3t15215H
- BolC5t32835H
- BolC9t55238H
- BolC6t39653H
- BolC1t04138H
- BolC2t08971H
- BolC4t22041H
- BolC8t51924H
- BolC3t14740H
- BolC4t22839H
- BolC5t32695H
- BolC3t18512H
- BolC4t26162H
- BolC5t31845H
- BolC3t20019H
- BolC4t24107H
- BolC1t03532H
- BolC4t22037H
- BolC9t53868H
- BolC1t02242H
- BolC5t29652H

Identifier: 4.1.1
Parent bin: Amino acid metabolism > biosynthesis
Child terms with annotated genes: Amino acid metabolism > biosynthesis > glutamate family > glutamate-derived amino acids (48); Amino acid metabolism > biosynthesis > glutamate family > histidine (23)
